EMBL GEMs Psychrobacter pacificensis DSM 23406: Glycine, serine, alanine, and threonine metabolism
Organism: Psychrobacter pacificensis DSM 23406
3 reactions and 2 genes.
The model file names no subsystems; reactions are grouped by the subsystem or pathway that their identifiers have in BiGG, VMH, KEGG or MetaCyc, so a group may be only a fragment of its pathway.

1. HSDx, EC 1.1.1.3
   L-Homoserine + Nicotinamide adenine dinucleotide ⇌ L-Aspartate 4-semialdehyde + H+ + Nicotinamide adenine dinucleotide - reduced  (cytosol)
   Genes: WP_093067533.1

2. L-allo-Threonine Aldolase (THRA2i), EC 4.1.2.5
   L-Allo-threonine → Acetaldehyde + Glycine  (cytosol)
   Genes: WP_093067631.1

3. Threonine aldolase (THRAi), EC 4.1.2.5
   L-Threonine → Acetaldehyde + Glycine  (cytosol)
   Genes: WP_093067631.1